A KEGG organism pathway
Organism: Cuculus canorus (common cuckoo) (Eukaryotes > Animals > Birds > other Neoaves)
The steps and any description are KEGG's general ones. This genome's genes are matched to them by orthology.
Only part of this genome's gene assignments is listed here.

Interactions and regulation (reference wiring, genes placed by orthology):
  Key: -> activation, -| inhibition, => induced expression, =| repressed expression, --- binding, -+- dissociation, ..> indirect effect, -/- lost interaction, ... state change.
  VAMP1 group (VAMP1, VAMP2, VAMP3, 104066393 [VAMP2]) -> the complex of SNAP23 + STX1A/STX2
  VAMP4 -> the complex of SNAP23 + STX1A/STX2
  VAMP4 -> the complex of STX16 + STX6 + VTI1A/VTI1B
  YKT6 -> the complex of VTI1A/VTI1B + STX8 + STX7
  BET1 -> the complex of SEC22B + GOSR2
  SEC22B -> the complex of BNIP1 + USE1 + STX18

Genes:
  STX1A (104057331): syntaxin 1A [K04560]
  STX2 (104054675): syntaxin-2 isoform X1 [K08486]
  STX19 (104055967): syntaxin 11 [K08487]
  STX11 (104056459): syntaxin 11 [K08487]
  STX7 (104058224): syntaxin-7 [K08488]
  STX16 (104067473): syntaxin 16 [K08489]
  STX17 (104062178): syntaxin 17 [K08491]
  STX18 (104059821): syntaxin-18 [K08492]
  VTI1A (104067789): vesicle transport through interaction with t-SNAREs 1 [K08493]
  VTI1B (128852252): vesicle transport through interaction with t-SNAREs 1 [K08493]
  GOSR1 (104057140): Golgi SNAP receptor complex member 1 [K08495]
  GOSR2 (104054619): Golgi SNAP receptor complex member 2 [K08496]
  BNIP1 (104065546): protein transport protein SEC20 [K08497]
  STX6 (104058154): syntaxin 6 [K08498]
  STX8 (104060774): syntaxin 8 [K08501]
  BET1 (104057513): blocked early in transport 1 [K08504]
  USE1 (104060955): unconventional SNARE in the endoplasmic reticulum protein 1 [K08507]
  SNAP23 (104067325): synaptosomal-associated protein 23 [K08508]
  SNAP29 (104064120): synaptosomal-associated protein 29 [K08509]
  VAMP1 (104064378): vesicle-associated membrane protein 1 [K08510]
  VAMP8 (104064020): vesicle-associated membrane protein 8 [K08512]
  VAMP4 (104058361): vesicle-associated membrane protein 4 [K08513]
  VAMP7 (104060486): vesicle-associated membrane protein 7 [K08515]
  YKT6 (104067002): synaptobrevin homolog YKT6 [K08516]
  SEC22B (104063322): vesicle-trafficking protein SEC22b [K08517]
  VAMP2 (104063833): vesicle-associated membrane protein 2 [K13504]
  104066393: vesicle-associated membrane protein 2 [K13504]
  VAMP3 (104060584): vesicle-associated membrane protein 3 [K13505]

Name of this pathway: SNARE interactions in vesicular transport - Cuculus canorus (common cuckoo)
KEGG pathway cuca04130
Class: Genetic Information Processing > Folding, sorting and degradation
